Organism: Desulfotomaculum copahuensis. Proteins placed by automatic annotation (unreviewed entries).

Sub-pathway: FMN from riboflavin (ATP route)
Step 1 of 1: riboflavin kinase (EC 2.7.1.26); FAD synthase (EC 2.7.7.2). Genes: A6M21_05195 (A0A1B7LHU3)
  riboflavin + ATP = FMN + ADP + H(+) [RHEA:14357]
  FMN + ATP + H(+) = FAD + diphosphate [RHEA:17237]

Pathway: FMN biosynthesis (cofactor biosynthesis) in Desulfotomaculum copahuensis.
